Pathway: Propanoate metabolism - Pseudomonas anuradhapurensis
KEGG pathway panh00640
Organism: Pseudomonas anuradhapurensis (Prokaryotes > Bacteria > other Gammaproteobacteria > Pseudomonas)
The steps and any description are KEGG's general ones. This genome's genes are matched to them by orthology.
Class: Metabolism > Carbohydrate metabolism

[Methylcitrate cycle (module M00982, complete in this genome)]
1) Oxaloacetate + Propanoyl-CoA <=> 2-Methylcitrate. 2-Methylcitrate + CoA <=> Propanoyl-CoA + Oxaloacetate + H2O (R00931, EC 2.3.3.5). Catalysed by 2-methylcitrate synthase: prpC (HU763_009580).
2) 2-Methylcitrate => 2-Methyl-trans-aconitate. 2-Methylcitrate <=> 2-Methyl-trans-aconitate + H2O (R11263, EC 4.2.1.117). Catalysed by 2-methylcitrate dehydratase (2-methyl-trans-aconitate forming): acnD (HU763_009585).
3) 2-Methyl-trans-aconitate <=> (Z)-But-2-ene-1,2,3-tricarboxylate (R11264, EC 5.3.3.-). Catalysed by 2-methylaconitate isomerase: prpF (HU763_009590).
Alternative to steps 2-3: 2-Methylcitrate => (Z)-But-2-ene-1,2,3-tricarboxylate. 2-Methylcitrate <=> (Z)-But-2-ene-1,2,3-tricarboxylate + H2O (R04424, EC 4.2.1.79). Catalysed by 2-methylcitrate dehydratase: prpD (HU763_009595).
4) (Z)-But-2-ene-1,2,3-tricarboxylate <=> (2S,3R)-3-Hydroxybutane-1,2,3-tricarboxylate. (2S,3R)-3-Hydroxybutane-1,2,3-tricarboxylate <=> (Z)-But-2-ene-1,2,3-tricarboxylate + H2O (R04425, EC 4.2.1.99). Catalysed by aconitate hydratase 2 / 2-methylisocitrate dehydratase: acnB (HU763_009600).
5) (2S,3R)-3-Hydroxybutane-1,2,3-tricarboxylate <=> Succinate. (2S,3R)-3-Hydroxybutane-1,2,3-tricarboxylate <=> Pyruvate + Succinate (R00409, EC 4.1.3.30). Catalysed by methylisocitrate lyase: prpB (HU763_009575).
6) Succinate => Fumarate. Quinone + Succinate <=> Hydroquinone + Fumarate (R02164, EC 1.3.5.1). Catalysed by succinate dehydrogenase flavoprotein subunit: sdhA (HU763_016275); succinate dehydrogenase iron-sulfur subunit: HU763_016270; succinate dehydrogenase cytochrome b subunit: sdhC (HU763_016285); succinate dehydrogenase membrane anchor subunit: sdhD (HU763_016280).
7) Fumarate => (S)-Malate. (S)-Malate <=> Fumarate + H2O (R01082, EC 4.2.1.2). Catalysed by fumarate hydratase, class I: HU763_019780; fumarate hydratase, class II: HU763_004780, HU763_007010.
8) (S)-Malate => Oxaloacetate. (S)-Malate + NAD+ <=> Oxaloacetate + NADH + H+ (R00342, EC 1.1.1.37). Catalysed by malate dehydrogenase: HU763_003465. Alternatively: (S)-Malate + Quinone <=> Oxaloacetate + Hydroquinone (R00361, EC 1.1.5.4). Catalysed by malate dehydrogenase (quinone): mqo (HU763_004000), mqo (HU763_018070).

[Further reactions]
Propanoyl-CoA <=> Propenoyl-CoA. Electron-transferring flavoprotein + Propanoyl-CoA <=> Reduced electron-transferring flavoprotein + Propenoyl-CoA (R04432, EC 1.3.8.1). Catalysed by butyryl-CoA dehydrogenase: HU763_009115.
Propenoyl-CoA <=> 3-Hydroxypropionyl-CoA. 3-Hydroxypropionyl-CoA <=> Propenoyl-CoA + H2O (R03045, EC 4.2.1.17). Catalysed by enoyl-CoA hydratase: HU763_012610, HU763_009120; 3-hydroxyacyl-CoA dehydrogenase / enoyl-CoA hydratase / 3-hydroxybutyryl-CoA epimerase / enoyl-CoA isomerase: fadB (HU763_008665).
3-Oxopropanoate => Acetyl-CoA. 3-Oxopropanoate + CoA + NAD+ <=> Acetyl-CoA + CO2 + NADH + H+ (R00705, EC 1.2.1.18, 1.2.1.27). Catalysed by malonate-semialdehyde dehydrogenase (acetylating) / methylmalonate-semialdehyde dehydrogenase: HU763_003135, HU763_020820.
3-Oxopropanoate => Acetyl-CoA. 3-Oxopropanoate + CoA + NADP+ <=> Acetyl-CoA + CO2 + NADPH + H+ (R00706, EC 1.2.1.18). Catalysed by malonate-semialdehyde dehydrogenase (acetylating) / methylmalonate-semialdehyde dehydrogenase: HU763_003135, HU763_020820.
Propanoyl-CoA <=> Propionyladenylate. Propionyladenylate + CoA <=> AMP + Propanoyl-CoA (R00926, EC 6.2.1.1, 6.2.1.17). Catalysed by acetyl-CoA synthetase: HU763_009100, acs (HU763_017390), acs (HU763_021010); propionyl-CoA synthetase: HU763_009655.
Propionyladenylate <=> Propanoate. ATP + Propanoate <=> Diphosphate + Propionyladenylate (R01354, EC 6.2.1.1, 6.2.1.17). Catalysed by acetyl-CoA synthetase: HU763_009100, acs; propionyl-CoA synthetase: HU763_009655.
Propanoyl phosphate <=> Propanoyl-CoA. Propanoyl-CoA + Orthophosphate <=> Propanoyl phosphate + CoA (R00921, EC 2.3.1.8). Catalysed by phosphate acetyltransferase: pta (HU763_004105).
Thiamin diphosphate + 2-Oxobutanoate => 2-(alpha-Hydroxypropyl)thiamine diphosphate. 2-Oxobutanoate + Thiamin diphosphate <=> 2-(alpha-Hydroxypropyl)thiamine diphosphate + CO2 (R10996, EC 1.2.4.4). Catalysed by 2-oxoisovalerate dehydrogenase E1 component subunit alpha: HU763_017250; 2-oxoisovalerate dehydrogenase E1 component subunit beta: HU763_017255.
2-(alpha-Hydroxypropyl)thiamine diphosphate + Enzyme N6-(lipoyl)lysine <=> Enzyme N6-(S-propyldihydrolipoyl)lysine + Thiamin diphosphate (R10997, EC 1.2.4.4). Catalysed by 2-oxoisovalerate dehydrogenase E1 component subunit alpha: HU763_017250; 2-oxoisovalerate dehydrogenase E1 component subunit beta: HU763_017255.
Enzyme N6-(S-propyldihydrolipoyl)lysine => Enzyme N6-(dihydrolipoyl)lysine + Propanoyl-CoA. Propanoyl-CoA + Enzyme N6-(dihydrolipoyl)lysine <=> CoA + Enzyme N6-(S-propyldihydrolipoyl)lysine (R10998, EC 2.3.1.168). Catalysed by 2-oxoisovalerate dehydrogenase E2 component (dihydrolipoyl transacylase): HU763_017260.
Enzyme N6-(dihydrolipoyl)lysine => Enzyme N6-(lipoyl)lysine. Enzyme N6-(dihydrolipoyl)lysine + NAD+ <=> Enzyme N6-(lipoyl)lysine + NADH + H+ (R07618, EC 1.8.1.4). Catalysed by dihydrolipoyl dehydrogenase: lpdA (HU763_016255), lpdA (HU763_017265), lpdA (HU763_024460).
3-Oxopropanoate <=> beta-Alanine. L-Alanine + 3-Oxopropanoate <=> Pyruvate + beta-Alanine (R00907, EC 2.6.1.18). Catalysed by beta-alanine--pyruvate transaminase: HU763_003130.
Acetyl-CoA => Malonyl-CoA. ATP + Acetyl-CoA + HCO3- <=> ADP + Orthophosphate + Malonyl-CoA (R00742, EC 6.4.1.2). Catalysed by acetyl-CoA carboxylase, biotin carboxylase subunit: accC (HU763_002945); acetyl-CoA carboxylase carboxyl transferase subunit alpha: HU763_005910; acetyl-CoA carboxylase carboxyl transferase subunit beta: accD (HU763_007910); acetyl-CoA carboxylase biotin carboxyl carrier protein: accB (HU763_002950).
(S)-Methylmalonate semialdehyde => Propanoyl-CoA. (S)-Methylmalonate semialdehyde + CoA + NAD+ <=> Propanoyl-CoA + CO2 + NADH + H+ (R00935, EC 1.2.1.27). Catalysed by malonate-semialdehyde dehydrogenase (acetylating) / methylmalonate-semialdehyde dehydrogenase: HU763_003135, HU763_020820.
Succinate <=> Succinyl-CoA. ATP + Succinate + CoA <=> ADP + Orthophosphate + Succinyl-CoA (R00405, EC 6.2.1.5). Catalysed by succinyl-CoA synthetase alpha subunit: sucD (HU763_016245); succinyl-CoA synthetase beta subunit: sucC (HU763_016250).

[Modules complete in this genome]
Methylcitrate cycle (M00982)
